# Histidine metabolism - Nocardia brasiliensis
KEGG pathway nbr00340
Organism: Nocardia brasiliensis (Prokaryotes > Bacteria > Actinomycetota > Nocardia)
Projected from a reference pathway through KEGG orthologs, so not all of it need apply to this organism.
Class: Metabolism > Amino acid metabolism

Histidine biosynthesis, PRPP => histidine (module M00026, complete in this genome):
1. 5-Phospho-alpha-D-ribose 1-diphosphate <=> 1-(5-Phospho-D-ribosyl)-ATP. 1-(5-Phospho-D-ribosyl)-ATP + Diphosphate <=> ATP + 5-Phospho-alpha-D-ribose 1-diphosphate (R01071, EC 2.4.2.17). Catalysed by ATP phosphoribosyltransferase: hisG (O3I_027040).
2. 1-(5-Phospho-D-ribosyl)-ATP => Phosphoribosyl-AMP. 1-(5-Phospho-D-ribosyl)-ATP + H2O <=> Phosphoribosyl-AMP + Diphosphate (R04035, EC 3.6.1.31). Catalysed by phosphoribosyl-ATP pyrophosphohydrolase: hisE (O3I_027045).
3. Phosphoribosyl-AMP => 5-(5-Phospho-D-ribosylaminoformimino)-1-(5-phosphoribosyl)-imidazole-4-carboxamide. Phosphoribosyl-AMP + H2O <=> 5-(5-Phospho-D-ribosylaminoformimino)-1-(5-phosphoribosyl)-imidazole-4-carboxamide (R04037, EC 3.5.4.19). Catalysed by phosphoribosyl-AMP cyclohydrolase: hisI (O3I_012375).
4. 5-(5-Phospho-D-ribosylaminoformimino)-1-(5-phosphoribosyl)-imidazole-4-carboxamide => N-(5'-Phospho-D-1'-ribulosylformimino)-5-amino-1-(5''-phospho-D-ribosyl)-4-imidazolecarboxamide. Reaction R04640. No gene is listed for this step.
5. N-(5'-Phospho-D-1'-ribulosylformimino)-5-amino-1-(5''-phospho-D-ribosyl)-4-imidazolecarboxamide => D-erythro-1-(Imidazol-4-yl)glycerol 3-phosphate. N-(5'-Phospho-D-1'-ribulosylformimino)-5-amino-1-(5''-phospho-D-ribosyl)-4-imidazolecarboxamide + L-Glutamine <=> D-erythro-1-(Imidazol-4-yl)glycerol 3-phosphate + 1-(5'-Phosphoribosyl)-5-amino-4-imidazolecarboxamide + L-Glutamate (R04558, EC 4.3.2.10). Catalysed by imidazole glycerol-phosphate synthase subunit HisF: O3I_012355; imidazole glycerol-phosphate synthase subunit HisH: hisH (O3I_012330).
6. D-erythro-1-(Imidazol-4-yl)glycerol 3-phosphate => 3-(Imidazol-4-yl)-2-oxopropyl phosphate. D-erythro-1-(Imidazol-4-yl)glycerol 3-phosphate <=> 3-(Imidazol-4-yl)-2-oxopropyl phosphate + H2O (R03457, EC 4.2.1.19). Catalysed by imidazoleglycerol-phosphate dehydratase: hisB (O3I_012325).
7. 3-(Imidazol-4-yl)-2-oxopropyl phosphate <=> L-Histidinol phosphate. L-Histidinol phosphate + 2-Oxoglutarate <=> 3-(Imidazol-4-yl)-2-oxopropyl phosphate + L-Glutamate (R03243, EC 2.6.1.9). Catalysed by histidinol-phosphate aminotransferase: O3I_000975, O3I_011000, O3I_012320, O3I_017180, O3I_023635, O3I_023665, O3I_023875, O3I_041050.
8. L-Histidinol phosphate => L-Histidinol. L-Histidinol phosphate + H2O <=> L-Histidinol + Orthophosphate (R03013, EC 3.1.3.15). Catalysed by histidinol-phosphatase: O3I_023630, O3I_034155.
9. L-Histidinol => L-Histidinal. L-Histidinol + NAD+ <=> L-Histidinal + NADH + H+ (R03012, EC 1.1.1.23). Catalysed by histidinol dehydrogenase: hisD (O3I_012315).
10. L-Histidinal => L-Histidine. L-Histidinal + H2O + NAD+ <=> L-Histidine + NADH + H+ (R01163, EC 1.1.1.23). Catalysed by histidinol dehydrogenase: hisD.

Ergothioneine biosynthesis, bacteria, histidine => ergothioneine (module M01062, partly present):
1. L-Glutamate + L-Cysteine => gamma-L-Glutamyl-L-cysteine. ATP + L-Glutamate + L-Cysteine <=> ADP + Orthophosphate + gamma-L-Glutamyl-L-cysteine (R00894, EC 6.3.2.2). Catalysed by glutamate---cysteine ligase: O3I_037005.
2. New starting compound: L-Histidine => Hercynine. L-Histidine + 3 S-Adenosyl-L-methionine + H+ <=> Hercynine + 3 S-Adenosyl-L-homocysteine (R01169, EC 2.1.1.44). Catalysed by L-histidine Nalpha-methyltransferase: O3I_036990.
3. gamma-L-Glutamyl-L-cysteine + Hercynine => gamma-L-Glutamyl-S-(hercyn-2-yl)-L-cysteine S-oxide. Hercynine + gamma-L-Glutamyl-L-cysteine + Oxygen <=> gamma-L-Glutamyl-S-(hercyn-2-yl)-L-cysteine S-oxide + H2O (R11013, EC 1.14.99.50). Catalysed by gamma-glutamyl hercynylcysteine S-oxide synthase: O3I_037000.
4. gamma-L-Glutamyl-S-(hercyn-2-yl)-L-cysteine S-oxide => S-(Hercyn-2-yl)-L-cysteine S-oxide. gamma-L-Glutamyl-S-(hercyn-2-yl)-L-cysteine S-oxide + H2O <=> S-(Hercyn-2-yl)-L-cysteine S-oxide + L-Glutamate (R11021, EC 3.5.1.118). Catalysed by gamma-glutamyl hercynylcysteine S-oxide hydrolase: O3I_036995.
5. S-(Hercyn-2-yl)-L-cysteine S-oxide => Ergothioneine. Reaction R11023. No gene is listed for this step.

Histidine degradation, histidine => N-formiminoglutamate => glutamate (module M00045, partly present):
1. L-Histidine => Urocanate. L-Histidine <=> Urocanate + Ammonia (R01168, EC 4.3.1.3). Catalysed by histidine ammonia-lyase: O3I_016705, O3I_022450.
2. Urocanate => 4-Imidazolone-5-propanoate. 4-Imidazolone-5-propanoate <=> Urocanate + H2O (R02914, EC 4.2.1.49). Catalysed by urocanate hydratase: O3I_016710.
3. 4-Imidazolone-5-propanoate => N-Formimino-L-glutamate. 4-Imidazolone-5-propanoate + H2O <=> N-Formimino-L-glutamate (R02288, EC 3.5.2.7). Catalysed by imidazolonepropionase: O3I_016725.
4. N-Formimino-L-glutamate => N-Formyl-L-glutamate. Reaction R02286. No gene is listed for this step.
5. N-Formyl-L-glutamate => L-Glutamate. Reaction R00525. No gene is listed for this step.

Further reactions:
- Imidazole-4-acetaldehyde => Imidazole-4-acetate. Imidazole-4-acetaldehyde + NAD+ + H2O <=> Imidazole-4-acetate + NADH + H+ (R04065, EC 1.2.1.3). Catalysed by aldehyde dehydrogenase (NAD+): O3I_020155, O3I_040760.
- N-Methylhistamine => Methylimidazole acetaldehyde. N-Methylhistamine + H2O + Oxygen <=> Methylimidazole acetaldehyde + Ammonia + Hydrogen peroxide (R04674, EC 1.4.3.4). Catalysed by monoamine oxidase: O3I_006945, O3I_008150, O3I_008465, O3I_013435, O3I_013440, O3I_021140.

Other genes on the map:
- O3I_012345: phosphoribosyl isomerase
- O3I_022645: L-amino-acid oxidase [K29126; EC 1.4.3.11]

Modules complete in this genome:
- Histidine biosynthesis, PRPP => histidine (M00026)
